A KEGG organism pathway
Organism: Hyalella azteca (Eukaryotes > Animals > other Arthropods > Crustaceans)
Genes are placed on KEGG's reference pathway by orthology. The organism may not use every step.

Reaction sequence 1 (genes listed for only part of it):
1) Ammonia => L-Glutamine. ATP + L-Glutamate + Ammonia <=> ADP + Orthophosphate + L-Glutamine (R00253, EC 6.3.1.2). Catalysed by glutamine synthetase: 108679528, 108679530.
2) L-Glutamine => Carbamoyl phosphate. 2 ATP + L-Glutamine + HCO3- + H2O <=> 2 ADP + Orthophosphate + L-Glutamate + Carbamoyl phosphate (R00575, EC 6.3.5.5). Catalysed by carbamoyl-phosphate synthase / aspartate carbamoyltransferase / dihydroorotase: rudimentary (108679055).
3) Carbamoyl phosphate => L-Citrulline. Reaction R01398. No gene is listed for this step.
4) L-Citrulline => N-(L-Arginino)succinate. ATP + L-Citrulline + L-Aspartate <=> AMP + Diphosphate + N-(L-Arginino)succinate (R01954, EC 6.3.4.5). Catalysed by argininosuccinate synthase: Ass (108675434).
5) N-(L-Arginino)succinate => L-Arginine. N-(L-Arginino)succinate <=> Fumarate + L-Arginine (R01086, EC 4.3.2.1). Catalysed by argininosuccinate lyase: Argl (108664929).
6) L-Arginine => CO2 + Ammonia. Reaction R13308. No gene is listed for this step.

Further reactions:
- N-Acetylornithine => L-Ornithine. N-Acetylornithine + H2O <=> Acetate + L-Ornithine (R00669, EC 3.5.1.14). Catalysed by aminoacylase: 108681027.
- L-Arginine => L-Ornithine + Urea. L-Arginine + H2O <=> L-Ornithine + Urea (R00551, EC 3.5.3.1). Catalysed by arginase: arg (108676423).
- L-Glutamate <=> Ammonia. L-Glutamate + NAD+ + H2O <=> 2-Oxoglutarate + Ammonia + NADH + H+ (R00243, EC 1.4.1.3). Catalysed by glutamate dehydrogenase (NAD(P)+): Gdh (108672881).
- L-Glutamate <=> Ammonia. L-Glutamate + NADP+ + H2O <=> 2-Oxoglutarate + Ammonia + NADPH + H+ (R00248, EC 1.4.1.3). Catalysed by glutamate dehydrogenase (NAD(P)+): Gdh.
- L-Arginine <=> L-Citrulline. 2 L-Arginine + 4 Oxygen + 3 NADPH + 3 H+ <=> 2 Nitric oxide + 2 L-Citrulline + 3 NADP+ + 4 H2O (R00557, EC 1.14.13.39). Catalysed by nitric-oxide synthase, brain: Nos (108677990).
- L-Glutamine => Ammonia. L-Glutamine + H2O <=> L-Glutamate + Ammonia (R00256, EC 3.5.1.2, 6.3.5.5). Catalysed by glutaminase: GLS (108664449), 108681073; carbamoyl-phosphate synthase / aspartate carbamoyltransferase / dihydroorotase: rudimentary.
- 2-Oxoglutarate => L-Glutamate. L-Alanine + 2-Oxoglutarate <=> Pyruvate + L-Glutamate (R00258, EC 2.6.1.2). Catalysed by alanine transaminase: 108681348.
- 2-Oxoglutarate => L-Glutamate. L-Aspartate + 2-Oxoglutarate <=> Oxaloacetate + L-Glutamate (R00355, EC 2.6.1.1). Catalysed by aspartate aminotransferase, cytoplasmic: Got1 (108669435); aspartate aminotransferase, mitochondrial: Got2 (108671325).

This pathway is Arginine biosynthesis - Hyalella azteca.
KEGG pathway hazt00220
Class: Metabolism > Amino acid metabolism
